Galactose metabolism in Neopipo cinnamomea

Class: Carbohydrate metabolism. Proteins placed by automatic annotation (unreviewed entries).

Member: aldose 1-epimerase (EC 5.1.3.3). Genes: Galm (NEOCIN_R08932, A0A7K4QJ82)
  alpha-D-glucose = beta-D-glucose [RHEA:10264]
  alpha-D-galactose = beta-D-galactose [RHEA:28675]
Member: UDP-glucose--hexose-1-phosphate uridylyltransferase (EC 2.7.7.12). Genes: Galt (NEOCIN_R02451, A0A7K4QU26)
  alpha-D-galactose 1-phosphate + UDP-alpha-D-glucose = alpha-D-glucose 1-phosphate + UDP-alpha-D-galactose [RHEA:13989]
Member: UDP-glucose 4-epimerase (EC 5.1.3.2); UDP-N-acetylglucosamine 4-epimerase (EC 5.1.3.7). Genes: Gale (NEOCIN_R11890, A0A7K4QI25)
  UDP-alpha-D-glucose = UDP-alpha-D-galactose [RHEA:22168]
  UDP-N-acetyl-alpha-D-glucosamine = UDP-N-acetyl-alpha-D-galactosamine [RHEA:20517]
